Pinene, camphor and geraniol degradation - Parasedimentitalea marina
KEGG pathway sedi00907
Organism: Parasedimentitalea marina (Prokaryotes > Bacteria > Alphaproteobacteria > Parasedimentitalea)
Genes are placed on KEGG's reference pathway by orthology. The organism may not use every step.
Class: Metabolism > Metabolism of terpenoids and polyketides

Reactions
* 3-Hydroxy-3-(4-methylpent-3-en-1-yl)glutaryl-CoA => 7-Methyl-3-oxo-6-octenoyl-CoA. 3-Hydroxy-3-(4-methylpent-3-en-1-yl)glutaryl-CoA <=> 7-Methyl-3-oxo-6-octenoyl-CoA + Acetate (R08090, EC 4.1.3.4). Catalysed by hydroxymethylglutaryl-CoA lyase: EBB79_06575.
* 7-Methyl-3-oxo-6-octenoyl-CoA => 5-Methylhex-4-enoyl-CoA. 7-Methyl-3-oxo-6-octenoyl-CoA + CoA <=> 5-Methylhex-4-enoyl-CoA + Acetyl-CoA (R08091, EC 2.3.1.16). Catalysed by acetyl-CoA acyltransferase: EBB79_20265.
* (2E)-5-Methylhexa-2,4-dienoyl-CoA => 3-Hydroxy-5-methylhex-4-enoyl-CoA. (2E)-5-Methylhexa-2,4-dienoyl-CoA + H2O <=> 3-Hydroxy-5-methylhex-4-enoyl-CoA (R08093, EC 4.2.1.17). Catalysed by 3-hydroxyacyl-CoA dehydrogenase / enoyl-CoA hydratase / 3-hydroxybutyryl-CoA epimerase: EBB79_07425.
* 3-Hydroxy-5-methylhex-4-enoyl-CoA => 5-Methyl-3-oxo-4-hexenoyl-CoA. 3-Hydroxy-5-methylhex-4-enoyl-CoA + NAD+ <=> 5-Methyl-3-oxo-4-hexenoyl-CoA + NADH + H+ (R08094, EC 1.1.1.35). Catalysed by 3-hydroxyacyl-CoA dehydrogenase / enoyl-CoA hydratase / 3-hydroxybutyryl-CoA epimerase: EBB79_07425.
* 5-Methyl-3-oxo-4-hexenoyl-CoA => 3-Methylcrotonyl-CoA. 5-Methyl-3-oxo-4-hexenoyl-CoA + CoA <=> 3-Methylcrotonyl-CoA + Acetyl-CoA (R08095, EC 2.3.1.16). Catalysed by acetyl-CoA acyltransferase: EBB79_20265.
* cis-2-Methyl-5-isopropylhexa-2,5-dienoyl-CoA => 3-Hydroxy-2,6-dimethyl-5-methylene-heptanoyl-CoA. cis-2-Methyl-5-isopropylhexa-2,5-dienoyl-CoA + H2O <=> 3-Hydroxy-2,6-dimethyl-5-methylene-heptanoyl-CoA (R06411, EC 4.2.1.17). Catalysed by 3-hydroxyacyl-CoA dehydrogenase / enoyl-CoA hydratase / 3-hydroxybutyryl-CoA epimerase: EBB79_07425.
* trans-2-Methyl-5-isopropylhexa-2,5-dienoyl-CoA => 3-Hydroxy-2,6-dimethyl-5-methylene-heptanoyl-CoA. trans-2-Methyl-5-isopropylhexa-2,5-dienoyl-CoA + H2O <=> 3-Hydroxy-2,6-dimethyl-5-methylene-heptanoyl-CoA (R06412, EC 4.2.1.17). Catalysed by 3-hydroxyacyl-CoA dehydrogenase / enoyl-CoA hydratase / 3-hydroxybutyryl-CoA epimerase: EBB79_07425.
